One subsystem of SRR22360832_bin.23 (ParkinsonLab/Chicken_microbiome), a genome-scale metabolic model of Candidatus Scatosoma pullistercoris: 4 reactions and 1 gene.

1. Ethanol:NADP+ oxidoreductase, EC 1.1.1.2
   NADP + Ethanol <=> H+ + NADPH + Acetaldehyde  (cytosol)
   Genes: k141_153752_1405_2619

2. Glycerol:NADP+ oxidoreductase, EC 1.1.1.2
   NADP + Glycerol <=> H+ + NADPH + D-Glyceraldehyde  (cytosol)
   Genes: k141_153752_1405_2619

3. indole-3-ethanol:NADP+ oxidoreductase, EC 1.1.1.2
   NADP + Tryptophol <=> H+ + NADPH + Indoleacetaldehyde  (cytosol)
   Genes: k141_153752_1405_2619

4. 6-Hydroxyhexanoate:NADP+ oxidoreductase, EC 1.1.1.2
   NADP + 6-Hydroxyhexanoate <=> H+ + NADPH + 6-Oxohexanoate  (cytosol)
   Genes: k141_153752_1405_2619

Subsystem: erythritol biosynthesis I